Acetyl-CoA biosynthesis in Flavivirga aquatica

Class: Metabolic intermediate biosynthesis. Proteins placed by automatic annotation (unreviewed entries).

Sub-pathway: acetyl-CoA from acetate
Step 1 of 2: acetate kinase (EC 2.7.2.1). Genes: ackA (A8C32_16140, A0A1E5T9H2)
  acetate + ATP = acetyl phosphate + ADP [RHEA:11352]
Step 2 of 2: phosphate acetyltransferase (EC 2.3.1.8). Genes: A8C32_16145 (A0A1E5T9D1)
  acetyl-CoA + phosphate = acetyl phosphate + CoA [RHEA:19521]
